Spermidine biosynthesis in Paraburkholderia ultramafica

Class: Amine and polyamine biosynthesis. Proteins placed by automatic annotation (unreviewed entries).

Sub-pathway: spermidine from putrescine
Step 1 of 1: spermidine synthase (EC 2.5.1.16). Genes: speE_1 (LMG28614_01649, A0A6S7CM88)
  S-adenosyl 3-(methylsulfanyl)propylamine + putrescine = S-methyl-5'-thioadenosine + spermidine + H(+) [RHEA:12721]
